Organism: Aedes aegypti. Proteins placed by automatic annotation (unreviewed entries).

Sub-pathway: AMP from adenine
Step 1 of 1: adenine phosphoribosyltransferase (EC 2.4.2.7). Genes: Q1HQP5
  AMP + diphosphate = 5-phospho-alpha-D-ribose 1-diphosphate + adenine [RHEA:16609]

Sub-pathway: AMP from adenosine
Step 1 of 1: adenosine kinase (EC 2.7.1.20). Genes: 5572668 (Q17JX8), Q1HQJ8, 5568600 (A0A1S4EXT2)
  adenosine + ATP = AMP + ADP + H(+) [RHEA:20824]

Not placed at a step:
Other members. Genes: 5579863 (A0A1S4FC31)

Pathway: AMP biosynthesis via salvage pathway (purine metabolism) in Aedes aegypti.
